A KEGG organism pathway
Organism: Parvimonas parva (Prokaryotes > Bacteria > other Bacillota > Parvimonas)
Projected from a reference pathway through KEGG orthologs, so not all of it need apply to this organism.
Only part of this genome's gene assignments is listed here.

Reactions
  D-Glucose 1-phosphate => UDP-glucose. UTP + D-Glucose 1-phosphate <=> Diphosphate + UDP-glucose (R00289, EC 2.7.7.9). Catalysed by UTP--glucose-1-phosphate uridylyltransferase: galU (GAI15033_02300).
  D-Ribulose 5-phosphate <=> D-Xylulose 5-phosphate (R01529, EC 5.1.3.1). Catalysed by ribulose-phosphate 3-epimerase: rpe (GAI15033_10020).

The pathway described above: Pentose and glucuronate interconversions - Parvimonas parva
KEGG pathway ppag00040
Class: Metabolism > Carbohydrate metabolism
